# Selenocompound metabolism - Kyrpidia spormannii
KEGG pathway kyr00450
Organism: Kyrpidia spormannii (Prokaryotes > Bacteria > Bacilli > Kyrpidia)
Projected from a reference pathway through KEGG orthologs, so not all of it need apply to this organism.
Class: Metabolism > Metabolism of other amino acids

[Reactions]
- L-Selenocysteine => L-Alanine + Hydrogen selenide. L-Selenocysteine + Reduced acceptor <=> Hydrogen selenide + L-Alanine + Acceptor (R03599, EC 4.4.1.16). Catalysed by cysteine desulfurase / selenocysteine lyase: CVV65_04285.
- Selenate => Adenylyl selenate. ATP + Selenate <=> Diphosphate + Adenylyl selenate (R04929, EC 2.7.7.4). Catalysed by sulfate adenylyltransferase: sat (CVV65_00995).
- L-Selenocysteine => L-Selenocystathionine. O-Phosphorylhomoserine + L-Selenocysteine <=> L-Selenocystathionine + Orthophosphate (R04944, EC 2.5.1.48). Catalysed by cystathionine gamma-synthase: CVV65_02865.
- Selenohomocysteine => L-Selenomethionine. Selenohomocysteine + 5-Methyltetrahydropteroyltri-L-glutamate <=> L-Selenomethionine + Tetrahydropteroyltri-L-glutamate (R09365, EC 2.1.1.13). Catalysed by 5-methyltetrahydrofolate--homocysteine methyltransferase: metH (CVV65_03145).
- L-Selenomethionine => Selenomethionyl-tRNA(Met). ATP + L-Selenomethionine + tRNA(Met) <=> AMP + Diphosphate + Selenomethionyl-tRNA(Met) (R04773, EC 6.1.1.10). Catalysed by methionyl-tRNA synthetase: CVV65_00280.
- L-Selenocysteine => L-Selenocystathionine. O-Succinyl-L-homoserine + L-Selenocysteine <=> L-Selenocystathionine + Succinate (R04946, EC 2.5.1.48). Catalysed by cystathionine gamma-synthase: CVV65_02865.
- Selenite => Hydrogen selenide. Hydrogen selenide + 3 NADP+ + 3 H2O <=> Selenite + 3 NADPH + 5 H+ (R03596, EC 1.8.1.9). Catalysed by thioredoxin reductase (NADPH): CVV65_01460, trxB (CVV65_05200), CVV65_06405, CVV65_08620.
- Methylselenic acid => Methaneselenol. 2 NADPH + 2 H+ + Methylselenic acid <=> 2 NADP+ + 2 H2O + Methaneselenol (R09372, EC 1.8.1.9). Catalysed by thioredoxin reductase (NADPH): CVV65_01460, trxB, CVV65_06405, CVV65_08620.
